# Protein homeostasis > proteolysis > serine-type peptidase activities

Organism: Digitaria exilis
Source: MapMan bin assignment (PLAZA 5.0)

Protein homeostasis > proteolysis > serine-type peptidase activities > S8-class protease (subtilisin) families (37):
- Dexi2A01G0024060
- Dexi9A01G0007740
- Dexi2B01G0017550
- Dexi1B01G0021600
- Dexi1A01G0022600
- Dexi5B01G0026010
- Dexi5B01G0028450
- Dexi4A01G0004770
- Dexi6A01G0010960
- Dexi4A01G0022520
- Dexi5A01G0025740
- Dexi2A01G0005950
- Dexi5A01G0033570
- Dexi2B01G0019630
- Dexi1B01G0028050
- DexiUA01G0006350
- Dexi9B01G0011810
- Dexi1B01G0007820
- Dexi7A01G0014240
- Dexi2A01G0006000
- Dexi6B01G0013500
- Dexi4B01G0006150
- DexiUA01G0006360
- Dexi2B01G0022710
- Dexi2A01G0018750
- Dexi4B01G0021780
- Dexi2A01G0010270
- Dexi6B01G0009090
- Dexi9B01G0023590
- Dexi1A01G0008110
- Dexi2A01G0008110
- Dexi2A01G0020910
- Dexi9B01G0007400
- Dexi5A01G0033580
- Dexi3B01G0023480
- Dexi9B01G0045890
- Dexi9A01G0024580

Protein homeostasis > proteolysis > serine-type peptidase activities > S9-class plastidial glutamyl peptidase (CGEP) (2):
- Dexi9A01G0037860
- Dexi9B01G0036770

Protein homeostasis > proteolysis > serine-type peptidase activities > S10-class serine carboxypeptidase (SCPL) (127):
- Dexi6B01G0003210
- Dexi2A01G0026520
- Dexi9A01G0027520
- Dexi5A01G0031630
- Dexi7A01G0013170
- Dexi1A01G0030030
- Dexi9B01G0032680
- Dexi2B01G0014440
- Dexi9B01G0026460
- Dexi2B01G0018680
- DexiUA01G0019570
- Dexi6A01G0010210
- Dexi3A01G0034950
- Dexi5A01G0015130
- Dexi3B01G0036760
- Dexi1B01G0000990
- Dexi2B01G0018690
- Dexi2A01G0015460
- Dexi3A01G0034960
- Dexi3B01G0005660
- Dexi1A01G0021340
- Dexi5B01G0031970
- Dexi2A01G0011120
- Dexi5B01G0015270
- Dexi4A01G0017910
- Dexi7B01G0005950
- Dexi5A01G0015110
- Dexi3A01G0005640
- Dexi9B01G0043820
- Dexi5B01G0006100
- Dexi3A01G0028010
- Dexi2A01G0019970
- Dexi3A01G0005630
- Dexi7B01G0000740
- Dexi6A01G0005490
- Dexi6A01G0010200
- Dexi2A01G0019960
- Dexi6B01G0005070
- Dexi5B01G0015260
- Dexi5A01G0005170
- Dexi9A01G0044560
- Dexi2A01G0019950
- Dexi2B01G0010450
- DexiUA01G0019590
- DexiUA01G0016330
- Dexi9B01G0026470
- Dexi8A01G0008810
- Dexi9A01G0033410
- Dexi9A01G0030160
- Dexi2A01G0019940
- Dexi5B01G0006080
- Dexi8B01G0007710
- Dexi7B01G0000730
- Dexi2A01G0011140
- Dexi4A01G0014360
- Dexi2B01G0025150
- Dexi9A01G0033420
- Dexi5B01G0006110
- Dexi7B01G0003730
- Dexi3B01G0005670
- Dexi1B01G0019880
- Dexi2B01G0010460
- Dexi7B01G0003720
- Dexi8B01G0011050
- Dexi9B01G0009730
- Dexi3B01G0015600
- Dexi8A01G0012210
- Dexi3A01G0015330
- Dexi4B01G0004460
- Dexi9B01G0032690
- Dexi2A01G0019920
- Dexi3B01G0036740
- Dexi5A01G0015090
- Dexi1A01G0001070
- Dexi2A01G0019930
- Dexi3B01G0005240
- Dexi9A01G0010120
- Dexi2B01G0034220
- Dexi9A01G0010130
- Dexi6A01G0021420
- Dexi4A01G0006370
- Dexi5B01G0015280
- Dexi9B01G0009720
- Dexi9A01G0027530
- Dexi2A01G0035490
- Dexi8A01G0012220
- Dexi2B01G0018700
- Dexi1B01G0019870
- Dexi3B01G0028940
- Dexi7B01G0013950
- Dexi2B01G0010470
- Dexi4B01G0014340
- Dexi2B01G0018710
- Dexi2B01G0014430
- Dexi9B01G0009710
- Dexi9B01G0029010
- Dexi5B01G0015250
- Dexi9B01G0032260
- Dexi7A01G0005060
- Dexi6B01G0020420
- Dexi2B01G0018670
- Dexi3B01G0012430
- Dexi9B01G0029030
- Dexi2B01G0018730
- Dexi2B01G0018720
- Dexi3A01G0005240
- Dexi6A01G0003400
- Dexi9A01G0010140
- Dexi9A01G0033430
- Dexi2A01G0019980
- Dexi4A01G0014510
- Dexi5A01G0015100
- Dexi9A01G0030130
- Dexi7A01G0002880
- Dexi8B01G0011040
- Dexi4B01G0014530
- Dexi1B01G0028870
- Dexi9A01G0033870
- Dexi8A01G0010980
- Dexi8B01G0009760
- Dexi9A01G0030150
- Dexi3B01G0036750
- Dexi3B01G0015590
- Dexi9A01G0027510
- Dexi1A01G0021330
- Dexi5A01G0005190
- Dexi3A01G0012320

Protein homeostasis > proteolysis > serine-type peptidase activities > S1-class protease (Deg) (19):
Dexi3A01G0035620, Dexi3A01G0023760, Dexi4B01G0009790, Dexi3B01G0024460, Dexi3A01G0019830, Dexi7B01G0009670, Dexi1B01G0025950, Dexi1A01G0029530, Dexi3B01G0016420, Dexi8A01G0007320, Dexi4A01G0009420, Dexi3A01G0016090, Dexi3B01G0020440, Dexi7A01G0008790, Dexi3B01G0037490, Dexi3A01G0011240, DexiUA01G0001460, Dexi3B01G0011370, Dexi8B01G0006310

Protein homeostasis > proteolysis > serine-type peptidase activities > S16-class protease (LON) (15):
- Dexi2B01G0022910
- Dexi3B01G0019050
- Dexi3A01G0018610
- Dexi9B01G0036800
- DexiUA01G0024070
- Dexi2A01G0024220
- DexiUA01G0010730
- Dexi5A01G0026620
- Dexi9A01G0037900
- Dexi8A01G0008650
- Dexi5B01G0026850
- Dexi2A01G0037240
- Dexi9B01G0030710
- Dexi2B01G0036260
- Dexi8B01G0007550

Protein homeostasis > proteolysis > serine-type peptidase activities > S49-class plastidial protease (SppA) (2):
Dexi1A01G0026100 Dexi1B01G0024950

Protein homeostasis > proteolysis > serine-type peptidase activities > S54-class protease (RBL)) (33):
DexiUA01G0019970, Dexi3B01G0007180, Dexi5B01G0030410, Dexi7B01G0016620, Dexi9A01G0035250, Dexi5A01G0027820, Dexi6A01G0010570, Dexi7A01G0015920, Dexi2B01G0034140, Dexi5A01G0013540, Dexi9A01G0014960, Dexi9B01G0029940, Dexi5A01G0012280, Dexi2B01G0018190, Dexi8B01G0016510, Dexi8A01G0018320, Dexi5B01G0028010, Dexi2B01G0022480, Dexi9B01G0033890, Dexi6B01G0019430, Dexi9B01G0048580, Dexi2A01G0035390, Dexi5B01G0012600, Dexi3A01G0007220, Dexi5B01G0013720,
Dexi7B01G0000340, Dexi6A01G0020370, Dexi2A01G0023840, Dexi5A01G0030090, DexiUA01G0004620, Dexi9A01G0049110, Dexi9A01G0031030, Dexi8B01G0016790

Protein homeostasis > proteolysis > serine-type peptidase activities > S28-class serine carboxypeptidase (14):
Dexi1A01G0011810 Dexi1B01G0011240 Dexi4A01G0018980 Dexi4A01G0019010 Dexi4B01G0018520 Dexi4B01G0018550 Dexi5A01G0028120 Dexi5B01G0028350 Dexi8A01G0003400 Dexi8B01G0003020 Dexi9A01G0018500 Dexi9A01G0018510 Dexi9B01G0017980 Dexi9B01G0017990

Protein homeostasis > proteolysis > serine-type peptidase activities > mitochondrion Clp-type protease complex (12):
- Dexi1A01G0017550
- Dexi1B01G0012080
- Dexi1B01G0016410
- Dexi3A01G0018030
- Dexi3B01G0018460
- Dexi4A01G0002410
- Dexi4B01G0002880
- Dexi5A01G0034770
- Dexi5B01G0034840
- DexiUA01G0003200
- DexiUA01G0004230
- DexiUA01G0024060

Protein homeostasis > proteolysis > serine-type peptidase activities > chloroplast Clp-type protease complex (28):
- Dexi1A01G0015540
- Dexi1B01G0014560
- Dexi3A01G0006190
- Dexi3A01G0014740
- Dexi3B01G0006130
- Dexi3B01G0014940
- Dexi5A01G0012580
- Dexi5A01G0027940
- Dexi5B01G0012880
- Dexi5B01G0028120
- Dexi6A01G0014260
- Dexi6B01G0012550
- Dexi7A01G0005070
- Dexi7A01G0005080
- Dexi7B01G0005960
- Dexi7B01G0005990
- Dexi9A01G0027620
- Dexi9A01G0032730
- Dexi9A01G0036040
- Dexi9A01G0037780
- Dexi9A01G0041350
- Dexi9B01G0026540
- Dexi9B01G0031500
- Dexi9B01G0034700
- Dexi9B01G0036700
- Dexi9B01G0040520
- DexiUA01G0000090
- DexiUA01G0024060

Identifier: 19.4.2
Parent bin: Protein homeostasis > proteolysis
Child terms with annotated genes: Protein homeostasis > proteolysis > serine-type peptidase activities > S8-class protease (subtilisin) families (37); Protein homeostasis > proteolysis > serine-type peptidase activities > S9-class plastidial glutamyl peptidase (CGEP) (2); Protein homeostasis > proteolysis > serine-type peptidase activities > S10-class serine carboxypeptidase (SCPL) (127); Protein homeostasis > proteolysis > serine-type peptidase activities > S1-class protease (Deg) (19); Protein homeostasis > proteolysis > serine-type peptidase activities > S16-class protease (LON) (15); Protein homeostasis > proteolysis > serine-type peptidase activities > S49-class plastidial protease (SppA) (2); Protein homeostasis > proteolysis > serine-type peptidase activities > S54-class protease (RBL)) (33); Protein homeostasis > proteolysis > serine-type peptidase activities > S28-class serine carboxypeptidase (14); Protein homeostasis > proteolysis > serine-type peptidase activities > mitochondrion Clp-type protease complex (12); Protein homeostasis > proteolysis > serine-type peptidase activities > chloroplast Clp-type protease complex (28)
